Organism: Pisum sativum
Source: MapMan bin assignment (PLAZA 5.0)

Genes assigned to this bin (1):
- Psat5g032640

MapMan bin: RNA biosynthesis > RNA polymerase II-dependent transcription > transcription co-activation > TAF module shared with SAGA/TFIId complexes > component TAF5
Identifier: 15.3.4.1.1
Parent bin: RNA biosynthesis > RNA polymerase II-dependent transcription > transcription co-activation > TAF module shared with SAGA/TFIId complexes
